A pathway in Gallus gallus.

Steps of the pathway (the order is not curated; it follows the arrows of the diagram):
1. IGFBP5 -| IGF-I
2. IGF-I -> IGF1R
3. IGF1R -> IRS1
4. IRS1 -> PIK3CG
5. PIK3CG -> PDK1
6. PDK1 -> AKT1
7. AKT1 -| GSK3B
8. AKT1 -> MTOR (dashed line)
9. AKT1 -| FoxO
10. GSK3B -| NEB
11. GSK3B -| EIF2B2
12. NEB -> WASL
13. WASL -> [Actin polymerization & myofibrillogenesis]
14. EIF2B2 -> [Protein synthesis]
15. FoxO -| mTORC1 complex:MLST8:AKT1S1:RPTOR:DEPDC6:MTOR complex (dashed line)
16. FoxO -> MAP1LC3A
17. FoxO -> FBXO32
18. FoxO -> TRIM63 (inhibited by PPARGC1A)
19. mTORC1 complex:MLST8:AKT1S1:RPTOR:DEPDC6:MTOR complex -| SMAD3:SMAD2Z complex
20. mTORC1 complex:MLST8:AKT1S1:RPTOR:DEPDC6:MTOR complex -> RPS6KB1
21. mTORC1 complex:MLST8:AKT1S1:RPTOR:DEPDC6:MTOR complex -> EIF4E
22. SMAD3:SMAD2Z complex -| AKT1
23. RPS6KB1 -| IRS1
24. RPS6KB1 -> [Protein synthesis]
25. EIF4E -> [Protein synthesis]
26. MAP1LC3A -> [Protein degradation]
27. FBXO32 -> FoxO
28. FBXO32 -| mTORC1 complex:MLST8:AKT1S1:RPTOR:DEPDC6:MTOR complex (dashed line)
29. FBXO32 -> [Protein degradation]
30. TRIM63 -> [Protein degradation]
31. TNF -> TNFRSF1A
32. TNFRSF1A -> JNK
33. JNK -| IRS1
34. ITGB1 -> ILK
35. ILK -> IGF1R
36. PTEN -| PIK3CG
37. GDF8 -> ACVR2B
38. ACVR2B -> SMAD3:SMAD2Z complex
39. PLD1 -> MTOR
40. mTORC2 complex:MLST8:MAPKAP1:RICTOR:MTOR complex -> AKT1
41. PRKAB1 -> FoxO
42. Amino acid -> mTORC1 complex:MLST8:AKT1S1:RPTOR:DEPDC6:MTOR complex
43. PRKAB1 -| mTORC1 complex:MLST8:AKT1S1:RPTOR:DEPDC6:MTOR complex
44. (TWEAK, TNF) -> TNFRSF1A
45. TNFRSF1A -> NFKB1
46. NFKB1 -> TRIM63

Gene products (34): GSK3B, PIK3CG, SMAD3, EIF4E, EIF2B2, WASL, PPARGC1A, SMAD2Z, PRKAB1, GDF8, MLST8, AKT1, ITGB1, NEB, FBXO32, MAP1LC3A, TNFRSF1A, TRIM63, IRS1, PLD1, ILK, PDK1, MTOR, RPS6KB1, PTEN, IGF1R, RPTOR, IGF-I, DEPDC6, IGFBP5, ACVR2B, NFKB1, MAPKAP1, RICTOR

Small molecules: Amino acid

This is the pathway: Factors and pathways affecting insulin-like growth factor (IGF1)-Akt signaling
Organism: Gallus gallus. WikiPathways WP3850.
This pathway was inferred from Homo sapiens pathway WP3850.gpml (WP3850_r141685) with a 86.0% conversion rate.
Classified as: insulin-like growth factor signaling pathway; growth factor signaling pathway; signaling pathway; cell of skeletal muscle

The signaling pathway that involves insulin-like growth factor 1 (IGF1), and a variety of other components that affect the pathway, plays an important role in the regulation of skeletal muscle growth. The kinase Akt, or protein kinase B (PKB), is a central component in the pathway and is involved in both muscle synthesis, through mammalian target of rapmycin (mTOR) and glycogen synthase kinase 3B (GSK3B), and muscle degradation, through the transcription factors of the FoxO family. The pathway also involves several feedback loops such as the negative feedback of S6K, phosphorylated by mTORC1, which  inhibits IRS, or the positive feedback of mTORC2, which is necessary to maximize the activation of Akt. A variety of other factors and pathways also influence the IGF1-Akt signaling pathway at various points.

Proteins on this pathway have targeted assays available via the CPTAC Assay Portal

Linked pathways: Actin polymerization & myofibrillogenesis; Protein synthesis; Protein degradation
Diagram labels: Skeletal muscle cell; Myostatin
Notes on components:
- PIK3CG: phosphatidlinositol 3-kinase
- WASL: "N-WASP" originally
- FoxO: family of transcription factors
- ITGB1: "Integrin B1" originally
- FBXO32: FBXO32/atrogin-1
- TNFRSF1A: "TNFrec" originally
- IRS1: not sure, because also 2, 3, 4
- MTOR: effect of AKT on MTOR is indirect
- MTOR: Part of two multiprotein complexes, TORC 1 and TORC 2
- IGF1R: "IGF1rec" originally
- IGFBP5: most important of grup of IGF binding proteins that inhibit binding of IGF1 to its receptor
- ACVR2B: "ActRIIB" originally
References:
- Schiaffino S et al. (2011) Regulation of skeletal muscle growth by the IGF1-Akt/PKB pathway: insights from genetic models. Skelet Muscle. PMID 21798082